Organism: Arabidopsis lyrata

Inferred computationally, by protein orthology, from the curated rice pathway; names of forms and residue numbers follow that pathway's proteins.

Steps (the source gives no order):

Step 1: isochorismate synthase, plastid stroma
Equation: CRSM -> isochorismate
Compartment: plastid stroma
Catalyst: Homologues of ICS1, isochorismate synthase activity (EC 5.4.4.2)
Where:
  CRSM = chorismic acid
  isochorismate = isochorismic acid
  Homologues of ICS1 = any of scaffold_102112.1, LOC9323618

Step 2: Phenylalanine ammonia-lyase
Equation: L-Phe -> NH3 + trans-cinnamate
Compartment: cytosol
Catalyst: Homologues of phenylalanine ammonia-lyase (LOC_OS04G43760.1), phenylalanine ammonia-lyase activity (EC 4.3.1.24)
Where:
  L-Phe = L-phenylalanine zwitterion
  trans-cinnamate = trans-cinnamic acid
  Homologues of phenylalanine ammonia-lyase (LOC_OS04G43760.1) = any of PAL3, PAL2, LOC9317554, LOC9318728
Follows, from another pathway: aromatic amino acid transferase
Leads on, in another pathway, to: Trans-cinnamate 4-monooxygenase

Members (6): LOC9317554, LOC9318728, LOC9323618, PAL2, PAL3, scaffold_102112.1

Pathway: Salicylate biosynthesis
Plant Reactome R-ALY-1119261; GO: salicylic acid biosynthetic process (GO:0009697)

Parent pathway: Secondary metabolism